MapMan bin: Chromatin organisation > post-translational histone modification > histone acetylation > NuA4 histone acetyltransferase complex > TINTIN module > component EAF7
Species: Elaeis guineensis
Database: MapMan bin assignment (PLAZA 5.0)
Identifier: 12.3.1.1.3.1
Parent bin: Chromatin organisation > post-translational histone modification > histone acetylation > NuA4 histone acetyltransferase complex > TINTIN module

Genes assigned to this bin (1):
- p5.00_sc00118_p0066
